Organism: Chara braunii
Source: MapMan bin assignment (PLAZA 5.0)

Genes assigned to this bin (1):
- CBR_g10962

MapMan bin: Coenzyme metabolism > lipoic acid biosynthesis > lipoate synthase
Identifier: 7.15.1
Parent bin: Coenzyme metabolism > lipoic acid biosynthesis
